adenine and adenosine salvage II

Organism: Phaseolus vulgaris
Source: CommonbeanCyc enzyme list, placed on PMN pathways by enzyme name (computationally predicted pathway/genome database)

Reactions in order:
1. H2O + adenosine => D-ribofuranose + adenine (EC 3.2.2.7; ADENOSINE-NUCLEOSIDASE-RXN)
   enzyme: adenosine nucleosidase, encoded by Phvul.006G159400, Phvul.003G099100
2. adenine + 5-phospho-α-D-ribose 1-diphosphate => AMP + diphosphate (EC 2.4.2.7; ADENPRIBOSYLTRAN-RXN)
   enzyme: adenine phosphoribosyltransferase, encoded by Phvul.002G061600, Phvul.009G092200, Phvul.009G070900, Phvul.001G050500

Genes (6): Phvul.006G159400, Phvul.003G099100, Phvul.002G061600, Phvul.009G092200, Phvul.009G070900, Phvul.001G050500

Identifier: PWY-6605
Synonyms: adenosine nucleosides salvage II
Pathway class: Adenine and Adenosine Salvage
Linked pathways: adenosine -> adenosine nucleotides degradation II
Evidence in the reference record: experimental

Summary (from the reference record of this pathway):
Adenosine nucleotides can be synthesized de novo. In that route AMP (AMP) is synthesized via inosine-5'-phosphate (IMP) and adenylo-succinate, which is converted to AMP by the action of adenylosuccinate lyase (see adenosine nucleotides de novo biosynthesis). Note that the free base adenine or the ribonucleoside adenosine are not produced via the de novo pathway. Many organisms can also recycle adenosine nucleotides by a combination of degradation and salvage pathways. The degradation pathways are responsible for the conversion of the nucleotides to the nucleoside (adenosine) and free base form (adenine), and further degradation to compounds that can be catabolized to basic building blocks (for example, see adenosine nucleotides degradation II). The pathway described here is found in both prokaryotic and eukaryotic organisms. In it the purine nucleoside is first hydrolyzed to ribose and an adenine base by nucleoside hydrolases. The bases are then converted to the mononucleotide form AMP by adenine-guanine phosphoribosyltransferase, which utilizes 5-phospho-α-D-ribose 1-diphosphate. The pathway has been described in both prokaryotes [PMID 4328693, 11027694] and green plants [PMID 861230, 12010467]. Other routes from adenosine to AMP are described in adenine and adenosine salvage I and adenine and adenosine salvage VI.
